Chlorocyclohexane and chlorobenzene degradation in Roseburia lenta
Subsystem of 2763061.3 (emmamglass/ProbioticsAndWomensHealth), a genome-scale metabolic model of Roseburia lenta. It holds 4 reactions and 1 gene.
The model file names no subsystems; reactions are grouped by the subsystem or pathway that their identifiers have in BiGG, VMH, KEGG or MetaCyc, so a group may be only a fragment of its pathway.
Identifiers like dia:Dtpsy_1592 are KEGG genes, often of other species, which seem to stand in for this genome's matching genes.

1. 1,3,4,6-Tetrachloro-1,4-cyclohexadiene chlorohydrolase (rxn20040_c), EC 3.8.1.5
   1,3,4,6-Tetrachloro-1,4-cyclohexadiene + H2O <-> H+ + Cl- + 2,4,5-Trichloro-2,5-cyclohexadiene-1-ol  (cytosol)
   Genes: dia:Dtpsy_1592

2. LINB2-RXN (rxn20041_c), EC 3.8.1.5
   2,4,5-Trichloro-2,5-cyclohexadiene-1-ol + H2O <-> Cl- + 2,5-Dichloro-2,5-cyclohexadiene-1,4-diol + H+  (cytosol)
   Genes: dia:Dtpsy_1592

3. beta-hexachlorocyclohexane halidohydrolase (rxn07484_c), EC 3.8.1.5
   beta-BHC + H2O <-> beta-2,3,4,5,6-Pentachlorocyclohexanol + H+ + Cl-  (cytosol)
   Genes: dia:Dtpsy_1592

4. beta-2,3,4,5,6-Pentachlorocyclohexanol halidohydrolase (rxn07485_c), EC 3.8.1.5
   H2O + beta-2,3,4,5,6-Pentachlorocyclohexanol <-> beta-2,3,5,6-Tetrachloro-1,4-cyclohexanediol + H+ + Cl-  (cytosol)
   Genes: dia:Dtpsy_1592